Jcr4S04462.60 targets
Jatropha curcas, PlantRegMap

Method: promoter scan with the factor's binding motif, no further support

Genes with the motif in their promoter (1952):
Jcr4S01422.50 Jcr4S00424.90 Jcr4S14856.20 Jcr4S08552.30 Jcr4S16860.10 Jcr4S00861.20 Jcr4S20682.10 Jcr4S02230.10 Jcr4U33045.10 Jcr4S01316.10 Jcr4S04797.30 Jcr4U33232.10 Jcr4S11577.20 Jcr4U29424.10 Jcr4S12738.20 Jcr4S00882.50 Jcr4U29152.10 Jcr4S09352.60 Jcr4U34587.10 Jcr4S05688.40 Jcr4S00760.60 Jcr4U29495.10 Jcr4S04243.40 Jcr4S26408.20 Jcr4S26812.20
Jcr4S01217.40 Jcr4S09352.90 Jcr4S16731.20 Jcr4S00859.30 Jcr4U30916.30 Jcr4S26768.10 Jcr4S08060.10 Jcr4S00233.30 Jcr4S04209.10 Jcr4S00290.80 Jcr4U34546.10 Jcr4S02729.30 Jcr4S16605.20 Jcr4S00775.30 Jcr4S08365.20 Jcr4S04309.30 Jcr4S02840.40 Jcr4S00256.20 Jcr4S00337.10 Jcr4S01689.10 Jcr4S19905.10 Jcr4S03600.60 Jcr4S06238.30 Jcr4S00007.460 Jcr4S12539.20
Jcr4S02247.20 Jcr4S16813.20 Jcr4S16243.20 Jcr4S00009.90 Jcr4S16992.10 Jcr4S00077.80 Jcr4S21358.30 Jcr4S20546.30 Jcr4S10244.10 Jcr4S27448.10 Jcr4S01174.10 Jcr4S03114.10 Jcr4S11719.20 Jcr4U34925.10 Jcr4S02940.70 Jcr4S20357.30 Jcr4S14233.30 Jcr4U30066.10 Jcr4S01203.20 Jcr4S05937.50 Jcr4S06589.10 Jcr4S08249.10 Jcr4S04975.50 Jcr4S01717.10 Jcr4S01230.30
Jcr4S14820.10 Jcr4S00028.190 Jcr4S27299.10 Jcr4S26812.10 Jcr4S27533.10 Jcr4S23636.20 Jcr4S01613.70 Jcr4S00260.20 Jcr4S03762.50 Jcr4S00917.10 Jcr4S00021.140 Jcr4S00491.70 Jcr4S27065.20 Jcr4S03847.10 Jcr4S00063.140 Jcr4S07998.10 Jcr4S06061.20 Jcr4S11162.10 Jcr4S02598.30 Jcr4S01004.40 Jcr4S00177.120 Jcr4S10865.10 Jcr4S02801.20 Jcr4S24862.10 Jcr4S18020.10
Jcr4S13130.20 Jcr4S19410.20 Jcr4S00409.60 Jcr4S26546.10 Jcr4S03006.10 Jcr4S08234.10 Jcr4S08203.20 Jcr4U33523.10 Jcr4S05206.20 Jcr4S00788.60 Jcr4S13810.20 Jcr4S00675.40 Jcr4S01215.30 Jcr4S26316.10 Jcr4S07277.10 Jcr4S04722.30 Jcr4S01901.90 Jcr4S03043.60 Jcr4S16070.10 Jcr4S13140.10 Jcr4S13438.10 Jcr4S07093.10 Jcr4S00588.50 Jcr4S00135.50 Jcr4S12667.20
Jcr4U29015.20 Jcr4S26918.10 Jcr4S05343.10 Jcr4S04674.40 Jcr4S07981.40 Jcr4S04391.10 Jcr4S09723.30 Jcr4S14203.10 Jcr4S10529.40 Jcr4S00381.60 Jcr4S23148.10 Jcr4S00535.90 Jcr4S09303.10 Jcr4S11063.20 Jcr4S00648.40 Jcr4S05805.20 Jcr4S08357.30 Jcr4S16892.20 Jcr4S02206.50 Jcr4S01502.10 Jcr4S01391.10 Jcr4U30004.10 Jcr4S01567.30 Jcr4S03396.20 Jcr4S01749.60
Jcr4S05748.30 Jcr4S16085.10 Jcr4S04458.20 Jcr4S08573.40 Jcr4S11551.20 Jcr4S13005.10 Jcr4S03899.20 Jcr4S14148.10 Jcr4S02848.40 Jcr4S04128.10 Jcr4U30174.10 Jcr4S15949.30 Jcr4S09616.10 Jcr4U31181.20 Jcr4S06194.10 Jcr4S08037.20 Jcr4U39001.10 Jcr4S12801.10 Jcr4S02483.10 Jcr4S04770.20 Jcr4S07191.20 Jcr4S13010.20 Jcr4S00900.40 Jcr4S16739.30 Jcr4S26838.10
Jcr4S02592.50 Jcr4S26680.10 Jcr4S01003.80 Jcr4S04757.20 Jcr4S02550.40 Jcr4S13149.10 Jcr4S15232.20 Jcr4S02900.30 Jcr4S06491.20 Jcr4S17038.10 Jcr4U30654.20 Jcr4S05032.10 Jcr4S05128.10 Jcr4S01707.10 Jcr4S14239.30 Jcr4S08551.10 Jcr4S01939.40 Jcr4S00910.50 Jcr4S05739.40 Jcr4S03971.40 Jcr4S04776.10 Jcr4S00964.10 Jcr4S08408.10 Jcr4U30675.10 Jcr4S00514.150
Jcr4S07225.30 Jcr4S02371.40 Jcr4S00811.120 Jcr4S21267.10 Jcr4S06822.20 Jcr4S01906.70 Jcr4S12558.10 Jcr4S01043.70 Jcr4S03224.50 Jcr4U30335.10 Jcr4S28323.10 Jcr4S00008.420 Jcr4S20214.10 Jcr4S05106.30 Jcr4S01810.30 Jcr4S00024.170 Jcr4S10715.20 Jcr4S21168.30 Jcr4S00862.20 Jcr4S28176.20 Jcr4S04163.20 Jcr4S13730.20 Jcr4S09181.10 Jcr4S08930.10 Jcr4S03525.10
Jcr4S09689.20 Jcr4S26865.20 Jcr4S03467.20 Jcr4S12903.10 Jcr4S11117.10 Jcr4S07134.10 Jcr4S10926.30 Jcr4S07999.10 Jcr4S05150.10 Jcr4S01133.20 Jcr4S20667.10 Jcr4S00470.80 Jcr4S00776.20 Jcr4U33553.10 Jcr4S03547.20 Jcr4S02887.20 Jcr4S28163.10 Jcr4S00327.50 Jcr4S13025.10 Jcr4S13487.10 Jcr4S00828.70 Jcr4S11255.10 Jcr4S04415.30 Jcr4S14188.10 Jcr4S08923.10
Jcr4U31424.10 Jcr4S21836.10 Jcr4S08031.50 Jcr4S25951.20 Jcr4S11445.10 Jcr4S10362.10 Jcr4S00043.120 Jcr4S04241.40 Jcr4S07701.30 Jcr4S20220.20 Jcr4S27146.30 Jcr4S23737.10 Jcr4S03882.40 Jcr4S02546.30 Jcr4S18378.20 Jcr4S10916.10 Jcr4S09739.10 Jcr4S01346.30 Jcr4S10046.20 Jcr4S00545.80 Jcr4S04234.20 Jcr4S16080.20 Jcr4S09874.20 Jcr4S04006.20 Jcr4S08870.20
Jcr4S02083.30 Jcr4S27908.10 Jcr4S06351.40 Jcr4S01651.10 Jcr4S00098.130 Jcr4S28452.20 Jcr4S00021.330 Jcr4U28853.20 Jcr4S00377.80 Jcr4S00227.110 Jcr4S01315.10 Jcr4U33659.10 Jcr4S00699.10 Jcr4S16333.20 Jcr4S01313.20 Jcr4S07191.40 Jcr4S13695.30 Jcr4S00418.70 Jcr4S04178.30 Jcr4S04507.60 Jcr4S03687.10 Jcr4S03549.10 Jcr4U29080.10 Jcr4S02411.20 Jcr4U29419.20
Jcr4S04079.50 Jcr4S07267.40 Jcr4S07212.20 Jcr4S25988.30 Jcr4U34936.10 Jcr4S01500.30 Jcr4S03879.10 Jcr4S09721.20 Jcr4S05522.30 Jcr4S01086.80 Jcr4S00808.10 Jcr4S05122.10 Jcr4S28018.10 Jcr4S26439.10 Jcr4S05622.30 Jcr4S02145.30 Jcr4S07657.20 Jcr4U32550.10 Jcr4S06972.30 Jcr4S01526.80 Jcr4S11147.20 Jcr4S01323.70 Jcr4S00552.40 Jcr4S07726.60 Jcr4S09678.20
Jcr4S17222.20 Jcr4S28079.20 Jcr4S08692.10 Jcr4S00002.130 Jcr4S00005.300 Jcr4S11847.10 Jcr4S26796.30 Jcr4S00546.20 Jcr4S02674.40 Jcr4S13643.30 Jcr4S01153.40 Jcr4S11149.20 Jcr4S03841.20 Jcr4S00114.100 Jcr4S00488.40 Jcr4S14316.20 Jcr4S00003.230 Jcr4U34885.10 Jcr4S05826.10 Jcr4U30192.10 Jcr4S28306.10 Jcr4U28797.10 Jcr4S23583.10 Jcr4S00397.50 Jcr4S09717.20
Jcr4S08271.20 Jcr4S09601.10 Jcr4U35770.10 Jcr4S01788.40 Jcr4S01510.90 Jcr4U30318.30 Jcr4S01376.10 Jcr4S00379.100 Jcr4S01217.30 Jcr4S00594.60 Jcr4S09376.30 Jcr4S00685.50 Jcr4S13149.20 Jcr4S04878.50 Jcr4S04099.20 Jcr4S00512.40 Jcr4U31783.10 Jcr4S00304.50 Jcr4S09658.30 Jcr4U34314.10 Jcr4S01615.40 Jcr4S16151.20 Jcr4S00087.80 Jcr4S03613.20 Jcr4S07970.20
Jcr4S27235.10 Jcr4S10382.10 Jcr4S26565.30 Jcr4U30532.20 Jcr4S08186.30 Jcr4S00356.40 Jcr4S08193.20 Jcr4S02543.20 Jcr4S08790.10 Jcr4S10036.10 Jcr4S05255.10 Jcr4S00729.10 Jcr4S21513.10 Jcr4S01667.20 Jcr4S25416.20 Jcr4S24833.10 Jcr4S00092.80 Jcr4S13209.20 Jcr4S01572.10 Jcr4U30615.10 Jcr4S00122.170 Jcr4S04620.20 Jcr4S21302.30 Jcr4S12685.20 Jcr4S00040.60
Jcr4S00851.50 Jcr4S00072.20 Jcr4S07091.10 Jcr4S03520.30 Jcr4S07883.10 Jcr4S11334.10 Jcr4S03019.50 Jcr4S06706.30 Jcr4S00835.30 Jcr4S09111.20 Jcr4S03235.50 Jcr4S25476.40 Jcr4S08218.30 Jcr4S01952.30 Jcr4S05902.10 Jcr4S01221.60 Jcr4S08327.30 Jcr4S26786.30 Jcr4S00493.20 Jcr4S07060.20 Jcr4S10695.10 Jcr4S11410.40 Jcr4S11046.30 Jcr4S28606.10 Jcr4S27876.30
Jcr4U29620.10 Jcr4S27328.10 Jcr4S02275.50 Jcr4S03053.40 Jcr4S26894.20 Jcr4S20279.20 Jcr4S07263.20 Jcr4S26925.20 Jcr4S00591.90 Jcr4S00235.50 Jcr4S05721.10 Jcr4S11055.60 Jcr4S02370.90 Jcr4S14582.10 Jcr4S19703.20 Jcr4U31082.40 Jcr4S01156.50 Jcr4S15639.20 Jcr4S27539.20 Jcr4S06157.40 Jcr4S11886.30 Jcr4U32951.10 Jcr4S22602.10 Jcr4S10164.10 Jcr4S11091.40
Jcr4S00074.70 Jcr4S15684.10 Jcr4S00398.40 Jcr4S25986.10 Jcr4S21493.30 Jcr4S02081.40 Jcr4U31088.30 Jcr4S05388.10 Jcr4U29702.10 Jcr4S24891.10 Jcr4S02947.50 Jcr4S00190.60 Jcr4S27235.20 Jcr4S03847.80 Jcr4S22777.10 Jcr4S00866.50 Jcr4S27075.30 Jcr4S16605.10 Jcr4S16146.20 Jcr4S06898.80 Jcr4S08193.10 Jcr4S23656.10 Jcr4S01274.70 Jcr4S03204.10 Jcr4S07358.40
Jcr4S13761.50 Jcr4S21462.30 Jcr4S01142.40 Jcr4U29207.10 Jcr4S00022.230 Jcr4S00059.230 Jcr4S01462.30 Jcr4S02083.20 Jcr4U32609.10 Jcr4S00872.40 Jcr4S07192.10 Jcr4S01269.70 Jcr4S01568.40 Jcr4S17776.10 Jcr4S14310.20 Jcr4S26403.30 Jcr4S08221.20 Jcr4S02838.60 Jcr4S01512.40 Jcr4S10981.30 Jcr4S16062.20 Jcr4S02656.10 Jcr4S00170.40 Jcr4S00605.40 Jcr4S07023.30
Jcr4S05779.30 Jcr4S00159.60 Jcr4S14768.10 Jcr4S27420.10 Jcr4S07210.10 Jcr4S01509.120 Jcr4S06251.10 Jcr4S08322.20 Jcr4S09103.20 Jcr4U30653.10 Jcr4S17787.10 Jcr4S04717.70 Jcr4S00101.90 Jcr4S02751.70 Jcr4S04719.10 Jcr4S01794.20 Jcr4S03640.10 Jcr4U30809.20 Jcr4S01405.70 Jcr4S00880.110 Jcr4S00398.50 Jcr4S06706.20 Jcr4S28018.20 Jcr4S14076.10 Jcr4S20142.30
Jcr4S00216.10 Jcr4S01196.30 Jcr4S20167.20 Jcr4S03023.20 Jcr4S11580.30 Jcr4S00429.40 Jcr4S00273.140 Jcr4S06775.40 Jcr4S09408.60 Jcr4U29350.10 Jcr4S24198.10 Jcr4S00543.100 Jcr4S01070.40 Jcr4S04362.40 Jcr4S26685.10 Jcr4S16653.20 Jcr4S03137.40 Jcr4S20423.10 Jcr4S13113.30 Jcr4S06025.30 Jcr4S00155.60 Jcr4S24171.30 Jcr4S05718.10 Jcr4S20231.20 Jcr4S13767.50
Jcr4S26922.20 Jcr4S20286.30 Jcr4S08128.10 Jcr4S08454.30 Jcr4S00049.140 Jcr4S07645.20 Jcr4S09689.30 Jcr4U34402.10 Jcr4S16062.10 Jcr4S00297.90 Jcr4S01679.90 Jcr4S00421.10 Jcr4U30899.10 Jcr4S28367.20 Jcr4U32356.10 Jcr4S27310.10 Jcr4U31199.20 Jcr4S02590.10 Jcr4S07073.10 Jcr4S28652.30 Jcr4S10263.10 Jcr4S09129.10 Jcr4U29499.10 Jcr4S03043.40 Jcr4S21307.10
Jcr4S03019.30 Jcr4S09873.50 Jcr4S00101.80 Jcr4S01180.70 Jcr4S01697.50 Jcr4S25758.10 Jcr4S00424.20 Jcr4S01546.40 Jcr4S19321.20 Jcr4S11396.30 Jcr4U34724.10 Jcr4S01041.60 Jcr4S06019.10 Jcr4S27610.10 Jcr4S09806.30 Jcr4S21269.20 Jcr4S01570.20 Jcr4S06054.20 Jcr4S28210.10 Jcr4S02711.40 Jcr4S19371.10 Jcr4S26995.10 Jcr4S13557.10 Jcr4S13235.20 Jcr4S10637.10
Jcr4S02822.20 Jcr4S00141.80 Jcr4S25758.20 Jcr4S11591.40 Jcr4S00944.10 Jcr4S00700.70 Jcr4S00779.10 Jcr4S00364.70 Jcr4S08141.10 Jcr4S05602.20 Jcr4S02971.30 Jcr4S02843.140 Jcr4S26844.10 Jcr4S01709.30 Jcr4S13171.10 Jcr4S00489.100 Jcr4S00343.110 Jcr4S11038.30 Jcr4U29059.10 Jcr4S17262.20 Jcr4S07442.20 Jcr4S27373.20 Jcr4S07803.10 Jcr4S03824.50 Jcr4S02550.30
Jcr4S05466.40 Jcr4S25840.20 Jcr4S00126.10 Jcr4S21609.20 Jcr4S02510.30 Jcr4S00168.20 Jcr4S05662.40 Jcr4S06214.20 Jcr4S01725.40 Jcr4S10216.20 Jcr4U33657.10 Jcr4S13532.30 Jcr4S09929.10 Jcr4S03195.30 Jcr4S22017.20 Jcr4S00138.20 Jcr4S19966.10 Jcr4S04864.40 Jcr4S02494.10 Jcr4S00206.40 Jcr4S02351.40 Jcr4S16028.10 Jcr4S00323.50 Jcr4U29086.10 Jcr4S02024.50
Jcr4S12232.20 Jcr4S16018.20 Jcr4S01773.30 Jcr4S03847.60 Jcr4S09110.10 Jcr4S09797.20 Jcr4S05477.10 Jcr4U32014.10 Jcr4S04804.40 Jcr4S00531.10 Jcr4S20847.20 Jcr4S05502.10 Jcr4S21485.20 Jcr4S00009.10 Jcr4S12254.20 Jcr4S02840.10 Jcr4S03964.20 Jcr4S00353.50 Jcr4S01633.10 Jcr4S28466.10 Jcr4U31186.20 Jcr4U30655.20 Jcr4U28980.30 Jcr4U29303.10 Jcr4S00408.20
Jcr4U34607.10 Jcr4S20675.10 Jcr4S00745.40 Jcr4S03448.30 Jcr4S13079.10 Jcr4U29179.30 Jcr4S16951.20 Jcr4S00126.60 Jcr4U31212.10 Jcr4S19040.10 Jcr4S28665.30 Jcr4S02732.10 Jcr4S03166.20 Jcr4S13087.30 Jcr4S17880.10 Jcr4S06706.10 Jcr4S06718.30 Jcr4S02866.40 Jcr4S11126.10 Jcr4S05969.20 Jcr4S04462.70 Jcr4S13811.20 Jcr4S09385.50 Jcr4S19432.20 Jcr4S09632.20
Jcr4S00297.10 Jcr4S00259.120 Jcr4S00868.20 Jcr4S11868.10 Jcr4S02674.60 Jcr4S21535.40 Jcr4S00402.60 Jcr4S01283.30 Jcr4S22575.10 Jcr4S13967.10 Jcr4S26704.60 Jcr4S05989.50 Jcr4S25955.20 Jcr4S00686.90 Jcr4S21358.20 Jcr4S15944.10 Jcr4S00233.70 Jcr4S05339.10 Jcr4S12339.20 Jcr4S03632.20 Jcr4S24413.10 Jcr4S05819.10 Jcr4S07025.10 Jcr4S01650.110 Jcr4S02540.30
Jcr4S03310.10 Jcr4S27431.10 Jcr4S00917.40 Jcr4S11114.10 Jcr4S27460.10 Jcr4S02913.10 Jcr4S01811.20 Jcr4S07218.10 Jcr4S02002.20 Jcr4S20341.30 Jcr4S02785.30 Jcr4U29191.10 Jcr4S06081.40 Jcr4U30074.10 Jcr4S00653.30 Jcr4S00031.110 Jcr4S20395.10 Jcr4S24250.10 Jcr4S01158.20 Jcr4S01624.50 Jcr4S28299.60 Jcr4S00491.60 Jcr4S27571.20 Jcr4S00190.120 Jcr4S20467.10
Jcr4S00720.60 Jcr4S18961.30 Jcr4S16302.20 Jcr4S12876.10 Jcr4S04749.20 Jcr4U38046.10 Jcr4S06595.20 Jcr4S10931.10 Jcr4S13516.20 Jcr4U29290.20 Jcr4S00323.100 Jcr4S26568.30 Jcr4S21465.30 Jcr4S19070.10 Jcr4U30830.20 Jcr4S00128.40 Jcr4S00947.10 Jcr4S13251.10 Jcr4S25977.10 Jcr4S00226.160 Jcr4S27862.30 Jcr4S00269.50 Jcr4S02106.40 Jcr4S00228.30 Jcr4S16845.20
Jcr4S16616.10 Jcr4S01590.80 Jcr4S26469.20 Jcr4S03432.20 Jcr4S17057.20 Jcr4S01704.20 Jcr4S04617.30 Jcr4S01675.20 Jcr4S04296.30 Jcr4S03221.10 Jcr4S01661.40 Jcr4S09486.20 Jcr4S10106.10 Jcr4S00578.20 Jcr4S14610.10 Jcr4S05047.30 Jcr4S10466.20 Jcr4S21322.10 Jcr4S05727.40 Jcr4S21129.10 Jcr4S16055.10 Jcr4S02360.50 Jcr4S08176.40 Jcr4S02510.20 Jcr4S16969.20
Jcr4S13113.20 Jcr4S28157.10 Jcr4S11697.10 Jcr4S07518.30 Jcr4S08258.20 Jcr4S26863.30 Jcr4S18651.10 Jcr4S20093.10 Jcr4S03351.30 Jcr4S06897.40 Jcr4S03337.10 Jcr4S09826.10 Jcr4S26003.10 Jcr4S00058.30 Jcr4S03576.80 Jcr4S00543.40 Jcr4S24804.10 Jcr4S24812.10 Jcr4S02843.60 Jcr4S18199.10 Jcr4S03597.10 Jcr4S16546.20 Jcr4S11461.10 Jcr4S00003.340 Jcr4S00194.20
Jcr4S03841.30 Jcr4U35651.20 Jcr4S02983.10 Jcr4S02744.40 Jcr4S08097.20 Jcr4S00402.50 Jcr4U30270.10 Jcr4U30756.20 Jcr4S11748.10 Jcr4S06061.10 Jcr4S01099.20 Jcr4S02190.70 Jcr4U28802.10 Jcr4S00695.40 Jcr4S04273.20 Jcr4S02275.20 Jcr4S08634.10 Jcr4S02887.10 Jcr4S06603.10 Jcr4S02632.50 Jcr4S15569.10 Jcr4S00945.100 Jcr4S16763.10 Jcr4S20549.10 Jcr4S21315.10
Jcr4S06321.40 Jcr4U31025.10 Jcr4S06122.50 Jcr4S03870.30 Jcr4S00141.40 Jcr4S08969.20 Jcr4S00102.100 Jcr4S01853.40 Jcr4S00387.180 Jcr4S16567.10 Jcr4S16547.10 Jcr4S01322.70 Jcr4S00398.100 Jcr4S26892.10 Jcr4S04848.30 Jcr4S02592.40 Jcr4U28760.10 Jcr4S00284.120 Jcr4S28424.10 Jcr4S27099.30 Jcr4S09759.10 Jcr4S01153.10 Jcr4S00951.50 Jcr4S04135.40 Jcr4S19076.20
Jcr4S00003.60 Jcr4S09474.20 Jcr4S00941.10 Jcr4S15889.20 Jcr4U34373.10 Jcr4S25172.10 Jcr4S27130.10 Jcr4S00542.70 Jcr4S07630.10 Jcr4S16726.30 Jcr4S01344.50 Jcr4S01671.10 Jcr4S00505.20 Jcr4S05524.10 Jcr4S28245.10 Jcr4S20733.10 Jcr4S02377.20 Jcr4S00051.50 Jcr4S01293.60 Jcr4U30642.10 Jcr4S01603.10 Jcr4S00282.90 Jcr4S09267.10 Jcr4S02867.50 Jcr4S02166.20
Jcr4U29599.10 Jcr4S00218.120 Jcr4S00137.100 Jcr4S17767.10 Jcr4S00409.80 Jcr4S28564.30 Jcr4S01004.20 Jcr4S09792.10 Jcr4S01514.50 Jcr4S13063.30 Jcr4S13722.10 Jcr4S02690.20 Jcr4S01394.40 Jcr4S21576.30 Jcr4S00725.90 Jcr4S16722.10 Jcr4S11461.20 Jcr4S26248.10 Jcr4U33492.10 Jcr4S10919.10 Jcr4S02849.20 Jcr4S03647.10 Jcr4S16111.10 Jcr4S00982.90 Jcr4S00192.90
Jcr4S00976.40 Jcr4S03335.50 Jcr4S02938.30 Jcr4S20484.10 Jcr4S23824.10 Jcr4S00574.90 Jcr4S05036.40 Jcr4S03690.20 Jcr4U29923.10 Jcr4S05048.20 Jcr4S17047.30 Jcr4S06612.20 Jcr4S06023.10 Jcr4S00106.140 Jcr4S00004.140 Jcr4S00542.40 Jcr4S03068.10 Jcr4S03321.10 Jcr4S05501.20 Jcr4S20743.10 Jcr4S20187.10 Jcr4S01119.30 Jcr4S05407.20 Jcr4S22400.10 Jcr4S01153.30
Jcr4S18647.10 Jcr4S12202.10 Jcr4S19857.10 Jcr4S01671.40 Jcr4S04511.20 Jcr4S20142.20 Jcr4S26781.10 Jcr4S09396.10 Jcr4S11401.20 Jcr4S03363.50 Jcr4S09652.20 Jcr4S07479.20 Jcr4S09175.20 Jcr4S02355.10 Jcr4U33415.10 Jcr4S06273.10 Jcr4S16472.10 Jcr4S03865.20 Jcr4S08165.20 Jcr4S05376.30 Jcr4S14990.10 Jcr4S02977.20 Jcr4S01040.30 Jcr4S00172.160 Jcr4U32261.10
Jcr4S02294.40 Jcr4S04174.20 Jcr4S10773.10 Jcr4S01431.20 Jcr4S02453.20 Jcr4S07031.10 Jcr4S07024.10 Jcr4U28949.20 Jcr4S01431.60 Jcr4S04240.30 Jcr4S07681.10 Jcr4S08284.10 Jcr4S16474.10 Jcr4S25809.10 Jcr4S20522.20 Jcr4S16522.10 Jcr4S16403.20 Jcr4S05104.10 Jcr4S01690.10 Jcr4S02445.30 Jcr4U31564.10 Jcr4S26082.20 Jcr4S03900.30 Jcr4S03332.20 Jcr4U30777.10
Jcr4S08563.10 Jcr4S18231.10 Jcr4S23958.10 Jcr4S26892.20 Jcr4S03391.20 Jcr4S18860.10 Jcr4S13922.10 Jcr4S00042.70 Jcr4S13581.30 Jcr4S26834.10 Jcr4S01573.50 Jcr4S01664.10 Jcr4S03989.30 Jcr4S01514.40 Jcr4U28892.20 Jcr4S20635.20 Jcr4U31880.10 Jcr4S00418.50 Jcr4S15604.20 Jcr4S10643.10 Jcr4S04209.20 Jcr4S15989.10 Jcr4S09377.20 Jcr4S03309.10 Jcr4S10216.10
Jcr4S05715.20 Jcr4S28077.10 Jcr4S10818.10 Jcr4S00154.30 Jcr4S15040.10 Jcr4S07751.10 Jcr4S08252.30 Jcr4S19928.10 Jcr4S01752.120 Jcr4S11186.10 Jcr4S15807.40 Jcr4S00613.10 Jcr4S00844.20 Jcr4S06403.10 Jcr4S07093.20 Jcr4S02908.40 Jcr4S19407.10 Jcr4S13850.10 Jcr4S02532.30 Jcr4S01552.60 Jcr4U32850.10 Jcr4S24993.30 Jcr4S01887.20 Jcr4S00177.30 Jcr4S04437.20
Jcr4S09397.40 Jcr4S01616.50 Jcr4S05579.30 Jcr4U33392.10 Jcr4S20991.20 Jcr4S02833.10 Jcr4S08093.10 Jcr4S26238.10 Jcr4S02828.30 Jcr4U30507.30 Jcr4S09472.10 Jcr4S08352.20 Jcr4S03235.60 Jcr4S06068.40 Jcr4S00602.60 Jcr4S16047.20 Jcr4S02789.20 Jcr4S11225.10 Jcr4S08799.20 Jcr4S01252.40 Jcr4S00036.50 Jcr4U30967.10 Jcr4S08558.10 Jcr4S03283.30 Jcr4S00277.30
Jcr4S21599.10 Jcr4S13172.40 Jcr4S03959.50 Jcr4S11133.20 Jcr4S20783.20 Jcr4S20794.20 Jcr4S26630.20 Jcr4S03161.70 Jcr4S02942.60 Jcr4S01237.100 Jcr4S00232.50 Jcr4S09158.30 Jcr4U29901.10 Jcr4S16082.40 Jcr4U33343.10 Jcr4U30532.10 Jcr4S00141.140 Jcr4S04166.30 Jcr4S01349.30 Jcr4U31046.10 Jcr4S25987.20 Jcr4S01291.40 Jcr4S04448.10 Jcr4S00034.70 Jcr4S04707.20
Jcr4S00910.40 Jcr4S03255.30 Jcr4S00502.40 Jcr4S18581.10 Jcr4S02291.40 Jcr4S00156.90 Jcr4S03190.40 Jcr4S02719.30 Jcr4S16313.10 Jcr4U29476.10 Jcr4S17014.20 Jcr4S08357.60 Jcr4S20521.30 Jcr4S02093.10 Jcr4S06078.30 Jcr4S00012.50 Jcr4S07414.20 Jcr4U30589.10 Jcr4S14595.10 Jcr4S13172.10 Jcr4S03394.10 Jcr4S02546.20 Jcr4S00865.30 Jcr4S10628.30 Jcr4S17355.10
Jcr4S06987.20 Jcr4S20475.10 Jcr4S06975.40 Jcr4S06616.20 Jcr4S07981.20 Jcr4S13695.20 Jcr4S01000.40 Jcr4S10519.40 Jcr4S17443.10 Jcr4S01777.50 Jcr4S24999.10 Jcr4S00184.150 Jcr4S00197.50 Jcr4S00474.30 Jcr4S12981.10 Jcr4U29020.20 Jcr4S00131.110 Jcr4S01351.60 Jcr4S05689.10 Jcr4S00031.160 Jcr4S00707.90 Jcr4S11478.10 Jcr4S02269.10 Jcr4S02168.20 Jcr4S00292.30
Jcr4S04651.10 Jcr4S01788.20 Jcr4S07006.20 Jcr4S12360.20 Jcr4S04680.20 Jcr4S00072.50 Jcr4S00707.60 Jcr4S16908.20 Jcr4S06996.30 Jcr4S02558.70 Jcr4S02650.30 Jcr4S00100.220 Jcr4S26978.10 Jcr4S16375.10 Jcr4S13234.20 Jcr4S22921.10 Jcr4S09315.30 Jcr4S01954.40 Jcr4U35633.10 Jcr4S08040.20 Jcr4S11719.30 Jcr4U29918.10 Jcr4U33693.10 Jcr4S00137.140 Jcr4S01502.30
Jcr4S22852.10 Jcr4S12782.10 Jcr4S09414.10 Jcr4S00304.70 Jcr4U33047.20 Jcr4S13029.30 Jcr4S03473.10 Jcr4S01918.20 Jcr4U30358.10 Jcr4S06631.10 Jcr4S07091.20 Jcr4U28836.10 Jcr4S00785.110 Jcr4S00601.60 Jcr4S19966.20 Jcr4S04259.20 Jcr4S04676.20 Jcr4S05583.10 Jcr4S16651.10 Jcr4S21493.20 Jcr4S03995.30 Jcr4S15979.10 Jcr4S20501.20 Jcr4S13780.10 Jcr4S00306.30
Jcr4S01462.20 Jcr4S20530.20 Jcr4S11620.10 Jcr4U34449.10 Jcr4S13643.40 Jcr4S26810.20 Jcr4S26716.20 Jcr4S12983.20 Jcr4S00542.60 Jcr4S01398.40 Jcr4U29628.10 Jcr4S06221.20 Jcr4S13215.20 Jcr4S06273.30 Jcr4S03039.30 Jcr4S02194.10 Jcr4U33625.20 Jcr4S08128.20 Jcr4S05762.30 Jcr4S01567.20 Jcr4S00799.50 Jcr4S28320.10 Jcr4S00788.110 Jcr4S01101.90 Jcr4S08015.30
Jcr4S00164.20 Jcr4U34388.10 Jcr4S16086.20 Jcr4S16027.10 Jcr4S16826.20 Jcr4S17694.10 Jcr4S14520.20 Jcr4S19596.10 Jcr4U30966.10 Jcr4S01141.40 Jcr4S00386.70 Jcr4S01179.60 Jcr4U32593.10 Jcr4S09877.30 Jcr4S12756.10 Jcr4S08327.40 Jcr4S00065.190 Jcr4S06817.10 Jcr4S08218.20 Jcr4S07561.20 Jcr4S15092.20 Jcr4S05725.20 Jcr4S03437.20 Jcr4S08052.40 Jcr4S00584.110
Jcr4S04647.30 Jcr4S00376.40 Jcr4S20271.10 Jcr4S02558.60 Jcr4S03521.10 Jcr4U31025.20 Jcr4S09363.20 Jcr4S01592.20 Jcr4U38769.10 Jcr4S24556.10 Jcr4S06797.10 Jcr4S09791.40 Jcr4S01996.20 Jcr4S02824.20 Jcr4S18951.10 Jcr4S03846.30 Jcr4S27365.20 Jcr4S06181.20 Jcr4S11063.30 Jcr4S06804.10 Jcr4S20875.10 Jcr4U34510.10 Jcr4S00091.80 Jcr4S20518.10 Jcr4S27862.40
Jcr4S02013.40 Jcr4S13112.10 Jcr4S07215.60 Jcr4S00209.80 Jcr4S13194.40 Jcr4U33302.10 Jcr4S01416.20 Jcr4S04537.10 Jcr4U28871.30 Jcr4S02637.10 Jcr4S02187.20 Jcr4S10535.10 Jcr4U31689.10 Jcr4S00739.30 Jcr4S11577.10 Jcr4U30318.10 Jcr4S06639.20 Jcr4S10984.10 Jcr4S07022.10 Jcr4S07948.10 Jcr4S25840.10 Jcr4S06798.10 Jcr4S03806.10 Jcr4S08193.30 Jcr4S10549.10
Jcr4S07191.10 Jcr4S13172.50 Jcr4S16470.10 Jcr4S01850.20 Jcr4S02541.20 Jcr4S00022.210 Jcr4U29971.10 Jcr4S10077.10 Jcr4S04358.10 Jcr4S13883.20 Jcr4S00636.30 Jcr4S12974.20 Jcr4S06822.10 Jcr4S09442.50 Jcr4S01782.50 Jcr4S02637.20 Jcr4S14443.10 Jcr4S10509.10 Jcr4S04797.10 Jcr4S00168.200 Jcr4S25753.10 Jcr4S03043.30 Jcr4S00411.10 Jcr4U29926.20 Jcr4S03304.20
Jcr4S01764.30 Jcr4S21053.30 Jcr4S00699.90 Jcr4S08331.20 Jcr4S09397.10 Jcr4S00948.50 Jcr4S03658.20 Jcr4S12183.20 Jcr4S23443.10 Jcr4S28097.10 Jcr4S25776.20 Jcr4S21168.40 Jcr4S06308.60 Jcr4S25853.20 Jcr4S08331.30 Jcr4S02310.40 Jcr4S05983.10 Jcr4S27020.10 Jcr4U29371.10 Jcr4S03822.40 Jcr4S12959.20 Jcr4S06975.50 Jcr4S00356.30 Jcr4S02275.40 Jcr4S03478.50
Jcr4S03170.10 Jcr4S13065.20 Jcr4S06447.10 Jcr4S02703.20 Jcr4S03107.10 Jcr4S26565.40 Jcr4S01152.20 Jcr4S08357.20 Jcr4S07603.30 Jcr4S00027.160 Jcr4S16973.10 Jcr4U31082.30 Jcr4S08655.20 Jcr4S18076.10 Jcr4S04941.30 Jcr4S20737.30 Jcr4S20098.30 Jcr4S01218.40 Jcr4U33836.10 Jcr4S00346.30 Jcr4U29391.20 Jcr4S26555.20 Jcr4S01503.50 Jcr4S21842.30 Jcr4S09717.30
Jcr4U29020.10 Jcr4U28960.30 Jcr4S00803.40 Jcr4S03319.20 Jcr4S00053.10 Jcr4U31087.20 Jcr4S01069.20 Jcr4U35729.10 Jcr4U33625.10 Jcr4S09209.40 Jcr4S18400.10 Jcr4S00208.220 Jcr4S08108.20 Jcr4S27925.20 Jcr4S12376.10 Jcr4S04469.50 Jcr4S00072.110 Jcr4S11254.10 Jcr4S05156.10 Jcr4S07124.20 Jcr4S00135.180 Jcr4S03729.30 Jcr4S23924.10 Jcr4S02352.30 Jcr4S00030.130
Jcr4S03810.50 Jcr4U32373.10 Jcr4S00457.40 Jcr4S15774.40 Jcr4S20097.10 Jcr4S09613.30 Jcr4U30765.20 Jcr4S26116.20 Jcr4U28881.20 Jcr4S13104.10 Jcr4S13283.10 Jcr4S01288.40 Jcr4S08176.20 Jcr4S05068.40 Jcr4S11172.10 Jcr4S00304.40 Jcr4S04757.10 Jcr4S05948.10 Jcr4U28974.30 Jcr4S27794.20 Jcr4S02878.10 Jcr4S02095.10 Jcr4S20042.10 Jcr4S00543.160 Jcr4S15863.10
Jcr4S04660.10 Jcr4S01932.20 Jcr4S06321.30 Jcr4S17537.20 Jcr4S24886.20 Jcr4S16574.10 Jcr4S02483.20 Jcr4S11410.30 Jcr4S21577.10 Jcr4S13448.10 Jcr4S02954.40 Jcr4U33613.10 Jcr4S02892.10 Jcr4S07733.10 Jcr4S15102.10 Jcr4S04701.20 Jcr4S03882.20 Jcr4S00039.50 Jcr4S01766.40 Jcr4S16994.30 Jcr4S01602.20 Jcr4S03233.40 Jcr4U29829.10 Jcr4U31565.10 Jcr4U29651.10
Jcr4S15688.10 Jcr4S00225.100 Jcr4S00066.200 Jcr4S05481.40 Jcr4S07618.10 Jcr4S04942.20 Jcr4S02940.20 Jcr4S04255.50 Jcr4S13806.40 Jcr4S00688.90 Jcr4S01361.50 Jcr4S05205.10 Jcr4S20525.10 Jcr4S02566.10 Jcr4S00892.40 Jcr4S02379.10 Jcr4S13767.10 Jcr4S04913.40 Jcr4S02539.80 Jcr4S00631.80 Jcr4S00710.10 Jcr4S00386.60 Jcr4S03762.60 Jcr4S03845.70 Jcr4S00191.30
Jcr4S12549.20 Jcr4S10193.10 Jcr4S03044.70 Jcr4S00092.20 Jcr4S26405.10 Jcr4S02989.30 Jcr4S03486.30 Jcr4S06632.40 Jcr4S13738.20 Jcr4S20783.10 Jcr4S00438.10 Jcr4S04787.10 Jcr4S16005.10 Jcr4S01927.30 Jcr4S00297.70 Jcr4S07216.50 Jcr4S03772.30 Jcr4S00055.90 Jcr4S00560.130 Jcr4S02253.50 Jcr4S13537.30 Jcr4U31036.20 Jcr4S16026.20 Jcr4U32623.10 Jcr4S06088.20
Jcr4S04977.20 Jcr4S01650.140 Jcr4S18677.10 Jcr4S00845.130 Jcr4U33247.10 Jcr4S04533.20 Jcr4S17036.10 Jcr4S02861.20 Jcr4S26984.20 Jcr4S00126.30 Jcr4S20365.20 Jcr4S13252.20 Jcr4S11130.10 Jcr4S14369.40 Jcr4S01577.40 Jcr4S00524.100 Jcr4S03627.20 Jcr4S00040.80 Jcr4S00002.430 Jcr4S00304.120 Jcr4S26164.30 Jcr4S06112.10 Jcr4S03818.40 Jcr4S08249.20 Jcr4S09806.20
Jcr4S16897.20 Jcr4S00089.10 Jcr4U33168.10 Jcr4U33352.10 Jcr4S00593.140 Jcr4U34295.10 Jcr4S06942.10 Jcr4S09535.10 Jcr4S24682.10 Jcr4S23586.10 Jcr4S16087.10 Jcr4U30887.10 Jcr4S00490.10 Jcr4U29713.10 Jcr4S20424.10 Jcr4S02139.50 Jcr4S02244.10 Jcr4S13195.70 Jcr4S26925.10 Jcr4U34809.10 Jcr4S00020.10 Jcr4S15215.10 Jcr4S03420.60 Jcr4S19412.10 Jcr4S12306.10
Jcr4S09551.10 Jcr4S15744.10 Jcr4S00700.50 Jcr4S01151.60 Jcr4U34740.10 Jcr4S01214.40 Jcr4S06524.20 Jcr4U34526.10 Jcr4S13133.10 Jcr4U34375.10 Jcr4U32520.10 Jcr4S00213.130 Jcr4S10989.10 Jcr4S04398.50 Jcr4S13079.20 Jcr4S06291.20 Jcr4S25293.10 Jcr4S15883.40 Jcr4S00776.110 Jcr4S11507.30 Jcr4U28952.20 Jcr4S16980.20 Jcr4S26802.20 Jcr4S00003.330 Jcr4S20775.40
Jcr4S20737.60 Jcr4S09611.30 Jcr4S03491.20 Jcr4S00463.30 Jcr4U36904.10 Jcr4S01398.80 Jcr4S00307.90 Jcr4S01181.50 Jcr4S07152.20 Jcr4S09593.30 Jcr4S11280.10 Jcr4S04839.10 Jcr4U33603.10 Jcr4S13179.20 Jcr4S01056.20 Jcr4U31003.10 Jcr4S16294.30 Jcr4S02092.50 Jcr4S28564.20 Jcr4S12318.10 Jcr4S17040.20 Jcr4S27537.10 Jcr4S00377.20 Jcr4S17027.10 Jcr4S17917.10
Jcr4S00809.10 Jcr4S20172.10 Jcr4S04643.20 Jcr4S26136.30 Jcr4S06718.40 Jcr4S00141.50 Jcr4S00752.160 Jcr4S00036.190 Jcr4S04879.10 Jcr4S06819.30 Jcr4S13063.50 Jcr4S07174.10 Jcr4S00273.100 Jcr4S19688.20 Jcr4S08484.10 Jcr4S17014.30 Jcr4S00279.130 Jcr4S02872.10 Jcr4U33421.10 Jcr4S18470.10 Jcr4S13694.20 Jcr4S21556.30 Jcr4S06039.20 Jcr4S07928.10 Jcr4S04316.70
Jcr4S09123.10 Jcr4S18314.10 Jcr4S01270.50 Jcr4S03869.20 Jcr4S02315.30 Jcr4U29165.10 Jcr4S11821.10 Jcr4S09054.10 Jcr4S26767.10 Jcr4S05097.20 Jcr4S08012.20 Jcr4S07702.20 Jcr4U31021.50 Jcr4S19982.40 Jcr4S15943.30 Jcr4S00655.50 Jcr4S01406.50 Jcr4S15880.20 Jcr4S13088.50 Jcr4S00002.10 Jcr4S12644.10 Jcr4S01444.100 Jcr4S00079.120 Jcr4S07263.30 Jcr4S01337.30
Jcr4S07516.10 Jcr4S05680.20 Jcr4S00829.20 Jcr4S21488.10 Jcr4S16594.10 Jcr4S01495.10 Jcr4S00266.30 Jcr4S21263.10 Jcr4U32642.10 Jcr4S00205.130 Jcr4S16780.20 Jcr4S14461.30 Jcr4S00024.90 Jcr4S02405.50 Jcr4S09864.40 Jcr4S01164.50 Jcr4S03851.40 Jcr4S00862.40 Jcr4S25791.20 Jcr4S03606.10 Jcr4S20118.20 Jcr4S20916.20 Jcr4U30006.20 Jcr4S00667.70 Jcr4S21042.10
Jcr4U29620.20 Jcr4S04389.60 Jcr4S05105.10 Jcr4S00885.20 Jcr4S02866.60 Jcr4S00063.180 Jcr4S01100.20 Jcr4S03105.10 Jcr4S12966.20 Jcr4S11831.10 Jcr4U30000.10 Jcr4S00205.40 Jcr4S05123.20 Jcr4S13891.10 Jcr4S00040.10 Jcr4S03483.20 Jcr4S00150.10 Jcr4S00887.20 Jcr4S01232.20 Jcr4S13767.20 Jcr4S03959.30 Jcr4S00232.80 Jcr4S13851.30 Jcr4S28496.10 Jcr4U33468.10
Jcr4S02624.10 Jcr4U31180.20 Jcr4U34970.10 Jcr4S00137.90 Jcr4S00079.30 Jcr4S07677.10 Jcr4S02362.80 Jcr4S09414.20 Jcr4S01166.40 Jcr4S00715.60 Jcr4U31515.10 Jcr4S00159.30 Jcr4S00139.60 Jcr4S12554.20 Jcr4S18497.10 Jcr4S00653.50 Jcr4S04323.10 Jcr4S00186.50 Jcr4S06900.10 Jcr4S20554.10 Jcr4U31148.10 Jcr4S02949.10 Jcr4U35357.10 Jcr4U31681.10 Jcr4S01823.40
Jcr4S05442.40 Jcr4S06094.20 Jcr4S04973.20 Jcr4S00867.50 Jcr4S13058.40 Jcr4S09539.30 Jcr4S07170.30 Jcr4S07023.40 Jcr4S06404.10 Jcr4S07317.30 Jcr4S26244.10 Jcr4S11265.30 Jcr4S08230.20 Jcr4S10498.10 Jcr4S26914.10 Jcr4S13051.20 Jcr4S02350.30 Jcr4S05114.30 Jcr4S11201.20 Jcr4S00655.110 Jcr4S00298.30 Jcr4S01590.110 Jcr4S01433.40 Jcr4S13131.10 Jcr4S03514.30
Jcr4S03384.30 Jcr4S01867.30 Jcr4U34936.20 Jcr4S04523.10 Jcr4U33520.10 Jcr4S16328.10 Jcr4S00157.50 Jcr4S01269.80 Jcr4S12602.20 Jcr4S01901.40 Jcr4S00743.10 Jcr4S16731.10 Jcr4S02382.30 Jcr4S11048.20 Jcr4U30239.10 Jcr4S10618.10 Jcr4U29062.10 Jcr4S00733.70 Jcr4U37261.10 Jcr4S07883.20 Jcr4S02039.50 Jcr4S01614.100 Jcr4S19304.10 Jcr4S06298.10 Jcr4S00988.100
Jcr4S07344.10 Jcr4S00823.20 Jcr4U34386.10 Jcr4S01279.10 Jcr4S00491.30 Jcr4S00254.70 Jcr4S00194.10 Jcr4S17047.20 Jcr4S03726.30 Jcr4S16743.10 Jcr4S16630.20 Jcr4S01823.30 Jcr4S13545.20 Jcr4S13360.30 Jcr4S16545.10 Jcr4S14468.20 Jcr4U28931.30 Jcr4S24174.10 Jcr4S02709.10 Jcr4S13793.30 Jcr4S01692.30 Jcr4U34530.10 Jcr4S04323.20 Jcr4S00914.40 Jcr4S00543.150
Jcr4S05676.10 Jcr4S00874.80 Jcr4U29249.10 Jcr4S26842.10 Jcr4S13712.30 Jcr4S04191.10 Jcr4S20636.30 Jcr4U32913.10 Jcr4U30675.20 Jcr4S18671.20 Jcr4U32638.10 Jcr4S17262.10 Jcr4S07412.20 Jcr4S00153.70 Jcr4U29349.10 Jcr4S18086.10 Jcr4S00108.40 Jcr4S15974.30 Jcr4S06164.20 Jcr4S17499.20 Jcr4S07603.40 Jcr4S18629.10 Jcr4U34133.10 Jcr4S07060.10 Jcr4U30998.30
Jcr4S03639.30 Jcr4S15311.20 Jcr4S00982.130 Jcr4S08490.10 Jcr4S01162.90 Jcr4S00031.140 Jcr4S14361.20 Jcr4S19766.10 Jcr4S20529.10 Jcr4S18336.20 Jcr4S03019.60 Jcr4S00570.90 Jcr4S00326.80 Jcr4S06639.30 Jcr4S00002.450 Jcr4S01941.40 Jcr4S08220.20 Jcr4S20305.20 Jcr4S02667.10 Jcr4S02312.80 Jcr4S00051.120 Jcr4S02113.30 Jcr4S28521.10 Jcr4S13778.30 Jcr4S00344.20
Jcr4S04854.20 Jcr4S00005.170 Jcr4S01222.40 Jcr4S00725.30 Jcr4S00686.30 Jcr4S03163.10 Jcr4S03494.10 Jcr4S02924.50 Jcr4U36467.10 Jcr4U29459.10 Jcr4S02568.10 Jcr4S00167.130 Jcr4S21263.20 Jcr4S26953.10 Jcr4S01019.30 Jcr4S04779.20 Jcr4S01658.20 Jcr4S13171.20 Jcr4S25463.10 Jcr4S07358.30 Jcr4S13805.10 Jcr4S10070.40 Jcr4S16726.20 Jcr4S06893.20 Jcr4S08406.10
Jcr4S00037.50 Jcr4U28884.10 Jcr4S09423.20 Jcr4S11565.10 Jcr4S07480.20 Jcr4S07212.30 Jcr4S01731.20 Jcr4S03953.10 Jcr4S10290.20 Jcr4S06161.20 Jcr4S27087.20 Jcr4S14479.10 Jcr4S10762.40 Jcr4S13516.30 Jcr4S00027.210 Jcr4S04496.10 Jcr4U30756.10 Jcr4S18863.10 Jcr4S08554.30 Jcr4U31184.20 Jcr4S00377.60 Jcr4S25603.20 Jcr4S18666.10 Jcr4U29583.10 Jcr4S07282.10
Jcr4S03231.60 Jcr4S01273.20 Jcr4S09840.10 Jcr4S04052.10 Jcr4S01288.50 Jcr4S14272.10 Jcr4S04248.60 Jcr4S27921.10 Jcr4S08997.30 Jcr4S04785.20 Jcr4S12864.20 Jcr4S00491.20 Jcr4S00591.40 Jcr4S01786.50 Jcr4U30601.10 Jcr4S00092.10 Jcr4U31736.20 Jcr4S21299.10 Jcr4S21583.10 Jcr4S21687.10 Jcr4S12974.10 Jcr4S06315.20 Jcr4S02094.30 Jcr4S17027.20 Jcr4S11583.20
Jcr4S00679.80 Jcr4S16746.10 Jcr4S03878.20 Jcr4S07989.20 Jcr4S00170.160 Jcr4S25684.10 Jcr4S03890.30 Jcr4S06796.10 Jcr4S00080.50 Jcr4S03255.20 Jcr4S06130.20 Jcr4S09709.30 Jcr4S12842.10 Jcr4S27223.10 Jcr4S00059.170 Jcr4S08087.10 Jcr4S07691.20 Jcr4S13532.20 Jcr4S06306.70 Jcr4S00428.50 Jcr4S05238.40 Jcr4S02992.40 Jcr4S01095.30 Jcr4S25398.10 Jcr4S16082.50
Jcr4S08626.10 Jcr4S01114.20
